MapMan bin: DNA damage response > base excision repair (BER) > flap structure-specific endonuclease (FEN1)
Species: Lotus japonicus
Database: MapMan bin assignment (MapMan store resource 543)
Identifier: 14.5.8
Parent bin: DNA damage response > base excision repair (BER)

Genes assigned to this bin (1):
- lotjagi5g1v0234800
